Pathway: Fatty acid degradation - Agrobacterium leguminum
KEGG pathway aleg00071
Organism: Agrobacterium leguminum (Prokaryotes > Bacteria > Alphaproteobacteria > Agrobacterium)
Projected from a reference pathway through KEGG orthologs, so not all of it need apply to this organism.
Class: Metabolism > Lipid metabolism

## beta-Oxidation (module M00087, complete in this genome)
Step 1: Palmitoyl-CoA => trans-Hexadec-2-enoyl-CoA. Palmitoyl-CoA + FAD <=> trans-Hexadec-2-enoyl-CoA + FADH2 (R01279, EC 1.3.8.7). Catalysed by acyl-CoA dehydrogenase: CFBP4996_29280, CFBP4996_11670.
Step 2: trans-Hexadec-2-enoyl-CoA <=> (S)-3-Hydroxyhexadecanoyl-CoA. (S)-3-Hydroxyhexadecanoyl-CoA <=> trans-Hexadec-2-enoyl-CoA + H2O (R04738, EC 4.2.1.17). Catalysed by enoyl-CoA hydratase: CFBP4996_14530; 3-hydroxyacyl-CoA dehydrogenase / enoyl-CoA hydratase / 3-hydroxybutyryl-CoA epimerase: CFBP4996_00675.
Step 3: (S)-3-Hydroxyhexadecanoyl-CoA <=> 3-Oxopalmitoyl-CoA. (S)-3-Hydroxyhexadecanoyl-CoA + NAD+ <=> 3-Oxopalmitoyl-CoA + NADH + H+ (R04737, EC 1.1.1.35). Catalysed by 3-hydroxyacyl-CoA dehydrogenase / enoyl-CoA hydratase / 3-hydroxybutyryl-CoA epimerase: CFBP4996_00675.
Step 4: 3-Oxopalmitoyl-CoA <=> Tetradecanoyl-CoA + Acetyl-CoA. Reaction R03991. No gene is listed for this step.
Step 5: Tetradecanoyl-CoA => trans-Tetradec-2-enoyl-CoA. Tetradecanoyl-CoA + FAD <=> trans-Tetradec-2-enoyl-CoA + FADH2 (R03990, EC 1.3.8.7). Catalysed by acyl-CoA dehydrogenase: CFBP4996_29280, CFBP4996_11670.
Step 6: trans-Tetradec-2-enoyl-CoA <=> (S)-3-Hydroxytetradecanoyl-CoA. (S)-3-Hydroxytetradecanoyl-CoA <=> trans-Tetradec-2-enoyl-CoA + H2O (R04740, EC 4.2.1.17). Catalysed by enoyl-CoA hydratase: CFBP4996_14530; 3-hydroxyacyl-CoA dehydrogenase / enoyl-CoA hydratase / 3-hydroxybutyryl-CoA epimerase: CFBP4996_00675.
Step 7: (S)-3-Hydroxytetradecanoyl-CoA <=> 3-Oxotetradecanoyl-CoA. (S)-3-Hydroxytetradecanoyl-CoA + NAD+ <=> 3-Oxotetradecanoyl-CoA + NADH (R04739, EC 1.1.1.35). Catalysed by 3-hydroxyacyl-CoA dehydrogenase / enoyl-CoA hydratase / 3-hydroxybutyryl-CoA epimerase: CFBP4996_00675.
Step 8: 3-Oxotetradecanoyl-CoA <=> Lauroyl-CoA + Acetyl-CoA. Reaction R03858. No gene is listed for this step.
Step 9: Lauroyl-CoA => 2-trans-Dodecenoyl-CoA. Lauroyl-CoA + FAD <=> 2-trans-Dodecenoyl-CoA + FADH2 (R03857, EC 1.3.8.7). Catalysed by acyl-CoA dehydrogenase: CFBP4996_29280, CFBP4996_11670.
Step 10: 2-trans-Dodecenoyl-CoA <=> (S)-3-Hydroxydodecanoyl-CoA. (S)-3-Hydroxydodecanoyl-CoA <=> 2-trans-Dodecenoyl-CoA + H2O (R04170, EC 4.2.1.17). Catalysed by enoyl-CoA hydratase: CFBP4996_14530; 3-hydroxyacyl-CoA dehydrogenase / enoyl-CoA hydratase / 3-hydroxybutyryl-CoA epimerase: CFBP4996_00675.
Step 11: (S)-3-Hydroxydodecanoyl-CoA <=> 3-Oxododecanoyl-CoA. (S)-3-Hydroxydodecanoyl-CoA + NAD+ <=> 3-Oxododecanoyl-CoA + NADH + H+ (R04741, EC 1.1.1.35). Catalysed by 3-hydroxyacyl-CoA dehydrogenase / enoyl-CoA hydratase / 3-hydroxybutyryl-CoA epimerase: CFBP4996_00675.
Step 12: 3-Oxododecanoyl-CoA <=> Decanoyl-CoA + Acetyl-CoA. Reaction R04742. No gene is listed for this step.
Step 13: Decanoyl-CoA => trans-Dec-2-enoyl-CoA. Decanoyl-CoA + FAD <=> trans-Dec-2-enoyl-CoA + FADH2 (R04754, EC 1.3.8.7). Catalysed by acyl-CoA dehydrogenase: CFBP4996_29280, CFBP4996_11670.
Step 14: trans-Dec-2-enoyl-CoA <=> (S)-Hydroxydecanoyl-CoA. (S)-Hydroxydecanoyl-CoA <=> trans-Dec-2-enoyl-CoA + H2O (R04744, EC 4.2.1.17). Catalysed by enoyl-CoA hydratase: CFBP4996_14530; 3-hydroxyacyl-CoA dehydrogenase / enoyl-CoA hydratase / 3-hydroxybutyryl-CoA epimerase: CFBP4996_00675.
Step 15: (S)-Hydroxydecanoyl-CoA <=> 3-Oxodecanoyl-CoA. Reaction R04743. No gene is listed for this step.
Step 16: 3-Oxodecanoyl-CoA <=> Octanoyl-CoA + Acetyl-CoA. Reaction R03778. No gene is listed for this step.
Step 17: Octanoyl-CoA => trans-Oct-2-enoyl-CoA. Octanoyl-CoA + FAD <=> trans-Oct-2-enoyl-CoA + FADH2 (R03777, EC 1.3.8.7). Catalysed by acyl-CoA dehydrogenase: CFBP4996_29280, CFBP4996_11670.
Step 18: trans-Oct-2-enoyl-CoA <=> (S)-3-Hydroxyoctanoyl-CoA. (S)-3-Hydroxyoctanoyl-CoA <=> trans-Oct-2-enoyl-CoA + H2O (R04746, EC 4.2.1.17). Catalysed by enoyl-CoA hydratase: CFBP4996_14530; 3-hydroxyacyl-CoA dehydrogenase / enoyl-CoA hydratase / 3-hydroxybutyryl-CoA epimerase: CFBP4996_00675.
Step 19: (S)-3-Hydroxyoctanoyl-CoA <=> 3-Oxooctanoyl-CoA. (S)-3-Hydroxyoctanoyl-CoA + NAD+ <=> 3-Oxooctanoyl-CoA + NADH + H+ (R04745, EC 1.1.1.35). Catalysed by 3-hydroxyacyl-CoA dehydrogenase / enoyl-CoA hydratase / 3-hydroxybutyryl-CoA epimerase: CFBP4996_00675.
Step 20: 3-Oxooctanoyl-CoA <=> Hexanoyl-CoA + Acetyl-CoA. Reaction R04747. No gene is listed for this step.
Step 21: Hexanoyl-CoA => trans-Hex-2-enoyl-CoA. Hexanoyl-CoA + FAD <=> trans-Hex-2-enoyl-CoA + FADH2 (R04751, EC 1.3.8.1, 1.3.8.7). Catalysed by butyryl-CoA dehydrogenase: CFBP4996_27570, CFBP4996_17000; acyl-CoA dehydrogenase: CFBP4996_29280, CFBP4996_11670.
Step 22: trans-Hex-2-enoyl-CoA <=> (S)-Hydroxyhexanoyl-CoA. (S)-Hydroxyhexanoyl-CoA <=> trans-Hex-2-enoyl-CoA + H2O (R04749, EC 4.2.1.17). Catalysed by enoyl-CoA hydratase: CFBP4996_14530; 3-hydroxyacyl-CoA dehydrogenase / enoyl-CoA hydratase / 3-hydroxybutyryl-CoA epimerase: CFBP4996_00675.
Step 23: (S)-Hydroxyhexanoyl-CoA <=> 3-Oxohexanoyl-CoA. (S)-Hydroxyhexanoyl-CoA + NAD+ <=> 3-Oxohexanoyl-CoA + NADH + H+ (R04748, EC 1.1.1.35). Catalysed by 3-hydroxyacyl-CoA dehydrogenase / enoyl-CoA hydratase / 3-hydroxybutyryl-CoA epimerase: CFBP4996_00675.
Step 24: 3-Oxohexanoyl-CoA <=> Butanoyl-CoA + Acetyl-CoA. Acetyl-CoA + Butanoyl-CoA <=> CoA + 3-Oxohexanoyl-CoA (R01177, EC 2.3.1.9). Catalysed by acetyl-CoA C-acetyltransferase: CFBP4996_29250, CFBP4996_00670, CFBP4996_12660, CFBP4996_17005, CFBP4996_18575.
Step 25: Butanoyl-CoA => Crotonoyl-CoA. Butanoyl-CoA + FAD <=> FADH2 + Crotonoyl-CoA (R01175, EC 1.3.8.1, 1.3.8.7). Catalysed by butyryl-CoA dehydrogenase: CFBP4996_27570, CFBP4996_17000; acyl-CoA dehydrogenase: CFBP4996_29280, CFBP4996_11670.
Step 26: Crotonoyl-CoA <=> (S)-3-Hydroxybutanoyl-CoA. (S)-3-Hydroxybutanoyl-CoA <=> Crotonoyl-CoA + H2O (R03026, EC 4.2.1.17). Catalysed by enoyl-CoA hydratase: CFBP4996_14530; 3-hydroxyacyl-CoA dehydrogenase / enoyl-CoA hydratase / 3-hydroxybutyryl-CoA epimerase: CFBP4996_00675.
Step 27: (S)-3-Hydroxybutanoyl-CoA <=> Acetoacetyl-CoA. (S)-3-Hydroxybutanoyl-CoA + NAD+ <=> Acetoacetyl-CoA + NADH + H+ (R01975, EC 1.1.1.35). Catalysed by 3-hydroxyacyl-CoA dehydrogenase / enoyl-CoA hydratase / 3-hydroxybutyryl-CoA epimerase: CFBP4996_00675.
Step 28: Acetoacetyl-CoA <=> Acetyl-CoA. 2 Acetyl-CoA <=> CoA + Acetoacetyl-CoA (R00238, EC 2.3.1.9). Catalysed by acetyl-CoA C-acetyltransferase: CFBP4996_29250, CFBP4996_00670, CFBP4996_12660, CFBP4996_17005, CFBP4996_18575.

## Further reactions
  Hexadecanoic acid <=> Palmitoyl-CoA. ATP + Hexadecanoic acid + CoA <=> AMP + Palmitoyl-CoA + Diphosphate (R01280, EC 6.2.1.3). Catalysed by long-chain-fatty-acid---CoA ligase: CFBP4996_29285, CFBP4996_00405.
  (S)-3-Hydroxybutanoyl-CoA <=> (R)-3-Hydroxybutanoyl-CoA (R03276, EC 5.1.2.3). Catalysed by 3-hydroxyacyl-CoA dehydrogenase / enoyl-CoA hydratase / 3-hydroxybutyryl-CoA epimerase: CFBP4996_00675.
  Glutaryl-CoA => Crotonoyl-CoA. Glutaryl-CoA + FAD <=> FADH2 + Crotonoyl-CoA + CO2 (R02487, EC 1.3.8.6). Catalysed by glutaryl-CoA dehydrogenase: CFBP4996_23415.
  Primary alcohol <=> Aldehyde. Primary alcohol + NAD+ <=> Aldehyde + NADH + H+ (R00623, EC 1.1.1.1). Catalysed by alcohol dehydrogenase: CFBP4996_06300, CFBP4996_09065; S-(hydroxymethyl)glutathione dehydrogenase / alcohol dehydrogenase: CFBP4996_06705; alcohol dehydrogenase, propanol-preferring: adhP (CFBP4996_01430).
  Aldehyde <=> Fatty acid. Aldehyde + NAD+ + H2O <=> Fatty acid + NADH + H+ (R00631, EC 1.2.1.3). Catalysed by aldehyde dehydrogenase (NAD+): CFBP4996_16615, CFBP4996_20545.
  Oxidized rubredoxin => Reduced rubredoxin. 2 Reduced rubredoxin + NAD+ + H+ <=> 2 Oxidized rubredoxin + NADH (R02000, EC 1.18.1.3). Catalysed by 3-phenylpropionate/trans-cinnamate dioxygenase ferredoxin reductase component: CFBP4996_24460, CFBP4996_03455.

## Modules complete in this genome
  beta-Oxidation, acyl-CoA synthesis (M00086)
  beta-Oxidation (M00087)
